Vancomycin resistance - Spiribacter sp. 2438
KEGG pathway spiz01502
Organism: Spiribacter sp. 2438 (Prokaryotes > Bacteria > other Gammaproteobacteria > Spiribacter)
Genes are placed on KEGG's reference pathway by orthology. The organism may not use every step.
Class: Human Diseases > Drug resistance: antimicrobial

Genes:
GJ672_07675: D-alanine--D-alanine ligase [K01921; EC 6.3.2.4]
alr (GJ672_02755): alanine racemase [K01775; EC 5.1.1.1]
murF (GJ672_07710): UDP-N-acetylmuramoyl-tripeptide--D-alanyl-D-alanine ligase [K01929; EC 6.3.2.10]
GJ672_07705: phospho-N-acetylmuramoyl-pentapeptide-transferase [K01000; EC 2.7.8.13]
murG (GJ672_07690): undecaprenyldiphospho-muramoylpentapeptide beta-N-acetylglucosaminyltransferase [K02563; EC 2.4.1.227]
